Organism: Nonomuraea soli. Proteins placed by automatic annotation (unreviewed entries).

Sub-pathway: protein N(6)-(lipoyl)lysine from octanoyl-[acyl-carrier-protein]
Step 1 of 2: lipoyl(octanoyl) transferase (EC 2.3.1.181). Genes: HNR30_000752 (A0A7W0HN51), lipB (HNR30_008886, A0A7W0HVR9)
  octanoyl-[ACP] + L-lysyl-[protein] = N(6)-octanoyl-L-lysyl-[protein] + holo-[ACP] + H(+) [RHEA:17665]
Step 2 of 2: lipoyl synthase (EC 2.8.1.8). Genes: lipA (HNR30_000750, A0A7W0CEB0)
  [[Fe-S] cluster scaffold protein carrying a second [4Fe-4S](2+) cluster] + N(6)-octanoyl-L-lysyl-[protein] + 2 oxidized [2Fe-2S]-[ferredoxin] + 2 S-adenosyl-L-methionine + 4 H(+) = [[Fe-S] cluster scaffold protein] + N(6)-[(R)-dihydrolipoyl]-L-lysyl-[protein] + 4 Fe(3+) + 2 hydrogen sulfide + 2 5'-deoxyadenosine + 2 L-methionine + 2 reduced [2Fe-2S]-[ferredoxin] [RHEA:16585]

Pathway: protein lipoylation via endogenous pathway (protein modification) in Nonomuraea soli.
